Glycine biosynthesis in Martelella endophytica

Class: Amino-acid biosynthesis. Proteins placed by automatic annotation (unreviewed entries).

Sub-pathway: glycine from L-serine
Step 1 of 1: glycine hydroxymethyltransferase (EC 2.1.2.1). Genes: glyA (TM49_21575, A0A0D5LUL8)
  (6R)-5,10-methylene-5,6,7,8-tetrahydrofolate + glycine + H2O = (6S)-5,6,7,8-tetrahydrofolate + L-serine [RHEA:15481]
